Vitamins and Cofactor Biosynthesis in Corynebacterium xerosis NBRC 16721
Subsystem of EMBL GEMs Corynebacterium xerosis NBRC 16721, a genome-scale metabolic model of Corynebacterium xerosis NBRC 16721. It holds 3 reactions and 3 genes.
The model file names no subsystems; reactions are grouped by the subsystem or pathway that their identifiers have in BiGG, VMH, KEGG or MetaCyc, so a group may be only a fragment of its pathway.

reaction | equation | compartment | EC | gene rule | PMID
ACPS: Acyl Carrier Protein Synthase | CoA + H2O → 2 H+ + Pantetheine 4'-phosphate + Adenosine 3',5'-bisphosphate | cytosol | 3.6.1.- | WP_082719251.1 | -
MECDPDH4: 2C-methyl-D-erythritol 2,4 cyclodiphosphate dehydratase | 2-C-methyl-D-erythritol 2,4-cyclodiphosphate + H+ + Ferredoxin (reduced form 4:2) → 1-hydroxy-2-methyl-2-(E)-butenyl 4-diphosphate + H2O + Ferredoxin (oxidized form 4:2) | cytosol | - | ispG | -
PPNCL: Phosphopantothenate-cysteine ligase | D-4'-Phosphopantothenate + CTP + L-Cysteine → N-((R)-4-Phosphopantothenoyl)-L-cysteine + CDP + H+ + Phosphate | cytosol | 6.3.2.5 | coaBC | -